Organism: Hymenobacter jejuensis. Proteins placed by automatic annotation (unreviewed entries).

Sub-pathway: CMP-3-deoxy-D-manno-octulosonate from 3-deoxy-D-manno-octulosonate and CTP
Step 1 of 1: 3-deoxy-manno-octulosonate cytidylyltransferase (EC 2.7.7.38). Genes: kdsB (FHG12_16920, A0A5B8A2P5)
  3-deoxy-alpha-D-manno-oct-2-ulosonate + CTP = CMP-3-deoxy-beta-D-manno-octulosonate + diphosphate [RHEA:23448]

Pathway: CMP-3-deoxy-D-manno-octulosonate biosynthesis (nucleotide-sugar biosynthesis) in Hymenobacter jejuensis.
